Protoheme biosynthesis in Mangrovimonas yunxiaonensis

Class: Porphyrin-containing compound metabolism. Proteins placed by automatic annotation (unreviewed entries).

Sub-pathway: protoheme from protoporphyrin-IX
Step 1 of 1: protoporphyrin ferrochelatase (EC 4.98.1.1); coproporphyrin ferrochelatase (EC 4.99.1.9). Genes: hemH (IA57_04860, A0A084TKD0)
  heme b + 2 H(+) = protoporphyrin IX + Fe(2+) [RHEA:22584]
  Fe-coproporphyrin III + 2 H(+) = coproporphyrin III + Fe(2+) [RHEA:49572]
